Organism: Vigna radiata
Source: PlantRegMap
Method: promoter scan with the factor's binding motif, no further support

Genes with the motif in their promoter (823):
Vradi0007s00280, Vradi0007s00580, Vradi0007s01060, Vradi0007s01330, Vradi0007s02250, Vradi0007s02550, Vradi0023s00070, Vradi0023s00370, Vradi0023s00430, Vradi0023s00590, Vradi0023s00970, Vradi0023s01010, Vradi0043s00200, Vradi0043s00260, Vradi0043s00320, Vradi0043s00510, Vradi0043s00760, Vradi0048s00400, Vradi0048s00430, Vradi0048s00680, Vradi0048s00890, Vradi0051s00540, Vradi0070s00280, Vradi0070s00370, Vradi0070s00450,
Vradi0083s00010, Vradi0083s00400, Vradi0083s00440, Vradi0083s00820, Vradi0083s01260, Vradi0086s00100, Vradi0086s00180, Vradi0086s00270, Vradi0086s00440, Vradi0091s00220, Vradi0095s00110, Vradi0100s00040, Vradi0100s00170, Vradi0100s00350, Vradi0100s00540, Vradi0100s00570, Vradi0122s00380, Vradi0129s00010, Vradi0129s00060, Vradi0129s00250, Vradi0133s00080, Vradi0133s00230, Vradi0133s00380, Vradi0134s00140, Vradi0134s00480,
Vradi0134s00540, Vradi0146s00210, Vradi0147s00060, Vradi0154s00240, Vradi0154s00340, Vradi0158s00250, Vradi0158s00570, Vradi0160s00140, Vradi0165s00150, Vradi0167s00240, Vradi0169s00050, Vradi0169s00260, Vradi0169s00310, Vradi0178s00050, Vradi0179s00080, Vradi0179s00420, Vradi0180s00030, Vradi0180s00040, Vradi0180s00080, Vradi0183s00170, Vradi0190s00350, Vradi0194s00040, Vradi0195s00010, Vradi0198s00100, Vradi0198s00220,
Vradi01g00040, Vradi01g00200, Vradi01g00620, Vradi01g00710, Vradi01g00720, Vradi01g00830, Vradi01g01990, Vradi01g02240, Vradi01g02480, Vradi01g02690, Vradi01g03150, Vradi01g03160, Vradi01g03540, Vradi01g03680, Vradi01g03990, Vradi01g04020, Vradi01g04140, Vradi01g04360, Vradi01g04440, Vradi01g05400, Vradi01g05510, Vradi01g05750, Vradi01g05820, Vradi01g05830, Vradi01g06110,
Vradi01g06270, Vradi01g06360, Vradi01g06840, Vradi01g06970, Vradi01g07010, Vradi01g07970, Vradi01g08380, Vradi01g08790, Vradi01g08910, Vradi01g09000, Vradi01g09090, Vradi01g09110, Vradi01g09160, Vradi01g09310, Vradi01g09480, Vradi01g09830, Vradi01g09860, Vradi01g09890, Vradi01g09960, Vradi01g10300, Vradi01g10380, Vradi01g10800, Vradi01g10990, Vradi01g11780, Vradi01g12130,
Vradi01g12140, Vradi01g12370, Vradi01g12400, Vradi01g12460, Vradi01g12570, Vradi01g12610, Vradi01g12970, Vradi01g13520, Vradi01g13540, Vradi01g13730, Vradi01g14040, Vradi01g14190, Vradi0206s00130, Vradi0212s00120, Vradi0215s00100, Vradi0215s00310, Vradi0221s00060, Vradi0221s00130, Vradi0222s00040, Vradi0223s00330, Vradi0227s00010, Vradi0227s00030, Vradi0234s00220, Vradi0234s00260, Vradi0234s00320,
Vradi0234s00370, Vradi0235s00070, Vradi0238s00010, Vradi0239s00010, Vradi0239s00050, Vradi0246s00020, Vradi0246s00120, Vradi0246s00190, Vradi0246s00220, Vradi0246s00240, Vradi0246s00360, Vradi0251s00050, Vradi0252s00080, Vradi0252s00130, Vradi0253s00080, Vradi0271s00020, Vradi0285s00080, Vradi0292s00100, Vradi0294s00060, Vradi0294s00080, Vradi0294s00090, Vradi0297s00060, Vradi02g00480, Vradi02g00580, Vradi02g00670,
Vradi02g00750, Vradi02g00840, Vradi02g00980, Vradi02g01010, Vradi02g01710, Vradi02g02520, Vradi02g02790, Vradi02g03680, Vradi02g03730, Vradi02g04380, Vradi02g04580, Vradi02g04620, Vradi02g06310, Vradi02g06390, Vradi02g06520, Vradi02g06570, Vradi02g07400, Vradi02g07530, Vradi02g08790, Vradi02g09830, Vradi02g10220, Vradi02g10540, Vradi02g10560, Vradi02g10890, Vradi02g10970,
Vradi02g11020, Vradi02g11360, Vradi02g11420, Vradi02g11470, Vradi02g11520, Vradi02g12030, Vradi02g12740, Vradi02g13150, Vradi02g13240, Vradi02g13620, Vradi02g13940, Vradi0300s00020, Vradi0303s00120, Vradi0307s00070, Vradi0308s00050, Vradi0308s00060, Vradi0309s00050, Vradi0315s00090, Vradi0319s00100, Vradi0321s00030, Vradi0321s00090, Vradi0327s00050, Vradi0330s00080, Vradi0335s00040, Vradi0337s00020,
Vradi0337s00110, Vradi0338s00070, Vradi0347s00060, Vradi0349s00040, Vradi0360s00060, Vradi0369s00040, Vradi0373s00070, Vradi0374s00130, Vradi0381s00020, Vradi0383s00020, Vradi0393s00070, Vradi0393s00100, Vradi0394s00040, Vradi0398s00040, Vradi03g00120, Vradi03g00490, Vradi03g00520, Vradi03g01340, Vradi03g01940, Vradi03g02340, Vradi03g02820, Vradi03g03060, Vradi03g03120, Vradi03g03340, Vradi03g04500,
Vradi03g04620, Vradi03g04640, Vradi03g04860, Vradi03g04880, Vradi03g05960, Vradi03g06460, Vradi03g06490, Vradi03g06870, Vradi03g07540, Vradi03g08910, Vradi03g09320, Vradi03g09630, Vradi03g10080, Vradi03g10200, Vradi0410s00020, Vradi0410s00040, Vradi0415s00030, Vradi0417s00040, Vradi0426s00030, Vradi0433s00020, Vradi0444s00010, Vradi0450s00070, Vradi0456s00020, Vradi04g00090, Vradi04g00290,
Vradi04g00300, Vradi04g00500, Vradi04g00760, Vradi04g00810, Vradi04g01360, Vradi04g01700, Vradi04g02030, Vradi04g02470, Vradi04g02740, Vradi04g02850, Vradi04g03370, Vradi04g03400, Vradi04g03410, Vradi04g03880, Vradi04g04470, Vradi04g04570, Vradi04g04920, Vradi04g04970, Vradi04g05450, Vradi04g06450, Vradi04g06560, Vradi04g06810, Vradi04g07470, Vradi04g07480, Vradi04g07730,
Vradi04g08460, Vradi04g08490, Vradi04g08580, Vradi04g09020, Vradi04g09670, Vradi04g09810, Vradi04g09850, Vradi04g09860, Vradi04g10660, Vradi04g10750, Vradi04g10850, Vradi04g10920, Vradi04g11010, Vradi04g11370, Vradi04g11530, Vradi0509s00010, Vradi0522s00020, Vradi0535s00010, Vradi05g00180, Vradi05g00360, Vradi05g00430, Vradi05g00710, Vradi05g00780, Vradi05g01380, Vradi05g01490,
Vradi05g01660, Vradi05g01900, Vradi05g02140, Vradi05g02750, Vradi05g03090, Vradi05g03140, Vradi05g03220, Vradi05g03250, Vradi05g03370, Vradi05g03470, Vradi05g03970, Vradi05g04090, Vradi05g04560, Vradi05g04690, Vradi05g05730, Vradi05g06300, Vradi05g06380, Vradi05g06470, Vradi05g06480, Vradi05g07350, Vradi05g07440, Vradi05g07450, Vradi05g07830, Vradi05g07990, Vradi05g08220,
Vradi05g08620, Vradi05g08650, Vradi05g09080, Vradi05g09140, Vradi05g09220, Vradi05g10390, Vradi05g10570, Vradi05g10600, Vradi05g10610, Vradi05g10650, Vradi05g10660, Vradi05g11000, Vradi05g11250, Vradi05g11260, Vradi05g11270, Vradi05g11330, Vradi05g11640, Vradi05g11690, Vradi05g11910, Vradi05g12080, Vradi05g12280, Vradi05g12390, Vradi05g12450, Vradi05g12840, Vradi05g13050,
Vradi05g13510, Vradi05g13800, Vradi05g14160, Vradi05g14300, Vradi05g14620, Vradi05g14660, Vradi05g14850, Vradi05g15470, Vradi05g15690, Vradi05g16120, Vradi05g16270, Vradi05g16280, Vradi05g16570, Vradi05g16650, Vradi05g16660, Vradi05g17190, Vradi05g17370, Vradi05g17580, Vradi05g17800, Vradi05g17850, Vradi05g17890, Vradi05g18130, Vradi05g18240, Vradi05g18570, Vradi05g18810,
Vradi05g19380, Vradi05g19410, Vradi05g19430, Vradi05g19780, Vradi05g20040, Vradi05g20930, Vradi05g21030, Vradi05g21300, Vradi05g22020, Vradi05g22540, Vradi05g22830, Vradi06g00100, Vradi06g00110, Vradi06g00180, Vradi06g00300, Vradi06g00310, Vradi06g00560, Vradi06g00810, Vradi06g01200, Vradi06g01860, Vradi06g02300, Vradi06g02440, Vradi06g03330, Vradi06g03400, Vradi06g03450,
Vradi06g03600, Vradi06g03610, Vradi06g03780, Vradi06g04090, Vradi06g04530, Vradi06g04580, Vradi06g04630, Vradi06g05170, Vradi06g05200, Vradi06g05230, Vradi06g05710, Vradi06g05950, Vradi06g06080, Vradi06g06370, Vradi06g06410, Vradi06g06520, Vradi06g06840, Vradi06g07690, Vradi06g07910, Vradi06g08010, Vradi06g08140, Vradi06g08620, Vradi06g08650, Vradi06g08710, Vradi06g08820,
Vradi06g09110, Vradi06g09560, Vradi06g09680, Vradi06g09790, Vradi06g09840, Vradi06g10060, Vradi06g10200, Vradi06g10280, Vradi06g10370, Vradi06g10400, Vradi06g10510, Vradi06g10640, Vradi06g10920, Vradi06g11130, Vradi06g11380, Vradi06g11810, Vradi06g11950, Vradi06g12930, Vradi06g13150, Vradi06g13450, Vradi06g13640, Vradi06g13810, Vradi06g14180, Vradi06g14270, Vradi06g14360,
Vradi06g14790, Vradi06g15000, Vradi06g15030, Vradi06g15370, Vradi06g15500, Vradi06g15650, Vradi06g15780, Vradi06g15880, Vradi06g16040, Vradi06g16790, Vradi06g16850, Vradi07g00760, Vradi07g00910, Vradi07g01030, Vradi07g01110, Vradi07g02120, Vradi07g02340, Vradi07g02400, Vradi07g03050, Vradi07g03920, Vradi07g04400, Vradi07g04430, Vradi07g04920, Vradi07g05020, Vradi07g05090,
Vradi07g05240, Vradi07g05310, Vradi07g05470, Vradi07g05480, Vradi07g05520, Vradi07g05630, Vradi07g05920, Vradi07g06030, Vradi07g06290, Vradi07g06370, Vradi07g06960, Vradi07g07250, Vradi07g07500, Vradi07g07600, Vradi07g07830, Vradi07g08200, Vradi07g08350, Vradi07g08600, Vradi07g08770, Vradi07g08960, Vradi07g09010, Vradi07g09220, Vradi07g09300, Vradi07g09920, Vradi07g10060,
Vradi07g10120, Vradi07g10750, Vradi07g11240, Vradi07g11870, Vradi07g12550, Vradi07g12600, Vradi07g12840, Vradi07g13190, Vradi07g13340, Vradi07g13610, Vradi07g13730, Vradi07g14160, Vradi07g14540, Vradi07g14770, Vradi07g15570, Vradi07g16060, Vradi07g16190, Vradi07g16240, Vradi07g17370, Vradi07g17720, Vradi07g17740, Vradi07g17870, Vradi07g18390, Vradi07g18950, Vradi07g19000,
Vradi07g19010, Vradi07g19100, Vradi07g19110, Vradi07g19700, Vradi07g19830, Vradi07g19990, Vradi07g20560, Vradi07g20820, Vradi07g20990, Vradi07g21860, Vradi07g22140, Vradi07g22170, Vradi07g22650, Vradi07g23460, Vradi07g23490, Vradi07g23540, Vradi07g23590, Vradi07g23790, Vradi07g23890, Vradi07g24710, Vradi07g24840, Vradi07g25120, Vradi07g25750, Vradi07g25760, Vradi07g25970,
Vradi07g26410, Vradi07g26450, Vradi07g26660, Vradi07g27130, Vradi07g27220, Vradi07g28030, Vradi07g28520, Vradi07g28540, Vradi07g29050, Vradi07g29090, Vradi07g29250, Vradi07g29800, Vradi07g29860, Vradi07g30680, Vradi07g30780, Vradi07g31080, Vradi07g31440, Vradi0871s00020, Vradi08g00100, Vradi08g00610, Vradi08g00720, Vradi08g00750, Vradi08g00970, Vradi08g01030, Vradi08g01040,
Vradi08g01440, Vradi08g01680, Vradi08g01690, Vradi08g02030, Vradi08g02250, Vradi08g02390, Vradi08g03170, Vradi08g03400, Vradi08g03690, Vradi08g03750, Vradi08g03980, Vradi08g04020, Vradi08g04180, Vradi08g04790, Vradi08g04940, Vradi08g04980, Vradi08g05080, Vradi08g05120, Vradi08g05400, Vradi08g05440, Vradi08g05790, Vradi08g05920, Vradi08g06300, Vradi08g07210, Vradi08g07260,
Vradi08g07360, Vradi08g07780, Vradi08g07880, Vradi08g08300, Vradi08g08370, Vradi08g08590, Vradi08g08700, Vradi08g09190, Vradi08g09210, Vradi08g09330, Vradi08g09490, Vradi08g09670, Vradi08g09730, Vradi08g09790, Vradi08g10090, Vradi08g10350, Vradi08g10500, Vradi08g11440, Vradi08g11720, Vradi08g12360, Vradi08g12450, Vradi08g12620, Vradi08g12860, Vradi08g13320, Vradi08g13720,
Vradi08g13730, Vradi08g14020, Vradi08g14530, Vradi08g14810, Vradi08g15100, Vradi08g15260, Vradi08g16650, Vradi08g16770, Vradi08g17090, Vradi08g17130, Vradi08g17250, Vradi08g17520, Vradi08g17730, Vradi08g18010, Vradi08g18020, Vradi08g18150, Vradi08g18230, Vradi08g18430, Vradi08g18610, Vradi08g18650, Vradi08g18750, Vradi08g18780, Vradi08g19130, Vradi08g20080, Vradi08g20340,
Vradi08g20470, Vradi08g20680, Vradi08g20710, Vradi08g20720, Vradi08g20950, Vradi08g22140, Vradi08g22160, Vradi08g22350, Vradi08g22370, Vradi08g22430, Vradi08g23040, Vradi0996s00010, Vradi09g00230, Vradi09g00470, Vradi09g00540, Vradi09g00550, Vradi09g00860, Vradi09g01280, Vradi09g02090, Vradi09g03150, Vradi09g03580, Vradi09g03750, Vradi09g03780, Vradi09g03790, Vradi09g04070,
Vradi09g04120, Vradi09g04230, Vradi09g04280, Vradi09g04400, Vradi09g04980, Vradi09g05020, Vradi09g05290, Vradi09g05630, Vradi09g05900, Vradi09g05930, Vradi09g06300, Vradi09g06570, Vradi09g06840, Vradi09g06920, Vradi09g06950, Vradi09g06970, Vradi09g07320, Vradi09g07690, Vradi09g07750, Vradi09g07830, Vradi09g07970, Vradi09g07980, Vradi09g08300, Vradi09g08420, Vradi09g09210,
Vradi09g09220, Vradi09g09320, Vradi09g09740, Vradi09g09770, Vradi09g09860, Vradi09g09900, Vradi09g09910, Vradi10g00020, Vradi10g00250, Vradi10g00360, Vradi10g00650, Vradi10g00730, Vradi10g01150, Vradi10g01590, Vradi10g01790, Vradi10g02950, Vradi10g03370, Vradi10g03790, Vradi10g03800, Vradi10g03910, Vradi10g04720, Vradi10g05000, Vradi10g05070, Vradi10g05110, Vradi10g05150,
Vradi10g05330, Vradi10g05340, Vradi10g06360, Vradi10g06420, Vradi10g06540, Vradi10g06590, Vradi10g06770, Vradi10g07560, Vradi10g08700, Vradi10g08970, Vradi10g09420, Vradi10g09610, Vradi10g09780, Vradi10g10140, Vradi10g10270, Vradi10g10670, Vradi10g10780, Vradi10g10830, Vradi10g10970, Vradi10g11020, Vradi10g11690, Vradi10g11700, Vradi10g11790, Vradi10g12140, Vradi10g12810,
Vradi10g12820, Vradi10g12920, Vradi10g13190, Vradi10g13470, Vradi10g13500, Vradi10g13520, Vradi1137s00010, Vradi11g00370, Vradi11g00820, Vradi11g01170, Vradi11g01180, Vradi11g01200, Vradi11g01420, Vradi11g01880, Vradi11g02390, Vradi11g03240, Vradi11g03500, Vradi11g03520, Vradi11g03700, Vradi11g04590, Vradi11g04670, Vradi11g05030, Vradi11g05340, Vradi11g05910, Vradi11g06250,
Vradi11g06270, Vradi11g07130, Vradi11g07620, Vradi11g07740, Vradi11g07780, Vradi11g07790, Vradi11g07830, Vradi11g07840, Vradi11g08090, Vradi11g08280, Vradi11g08720, Vradi11g08900, Vradi11g09220, Vradi11g09290, Vradi11g09490, Vradi11g10000, Vradi11g12010, Vradi11g12050, Vradi11g12970, Vradi11g13140, Vradi11g13280, Vradi11g13290, Vradi1859s00010

Regulon: Vradi10g10680 targets
